Organism: Acinetobacter higginsii. Proteins placed by automatic annotation (unreviewed entries).

Sub-pathway: sulfite from sulfate
Step 1 of 3: sulfate adenylyltransferase (EC 2.7.7.4). Genes: cysD (F902_01630, N9RNR6), cysN (F902_01631, N9RNX2)
  sulfate + ATP + H(+) = adenosine 5'-phosphosulfate + diphosphate [RHEA:18133]

Pathway: hydrogen sulfide biosynthesis (sulfur metabolism) in Acinetobacter higginsii.
